# Alanine, aspartate and glutamate metabolism - Rhizobium rhododendri
KEGG pathway rrho00250
Organism: Rhizobium rhododendri (Prokaryotes > Bacteria > Alphaproteobacteria > Rhizobium)
Derived from the reference map by orthology, which does not show that the pathway is active here.
Class: Metabolism > Amino acid metabolism

[GABA (gamma-Aminobutyrate) shunt (module M00027, partly present)]
Step 1: L-Glutamate => 4-Aminobutanoate. Reaction R00261. No gene is listed for this step.
Step 2: 4-Aminobutanoate <=> Succinate semialdehyde. 4-Aminobutanoate + Pyruvate <=> Succinate semialdehyde + L-Alanine (R10178, EC 2.6.1.96). Catalysed by 4-aminobutyrate---pyruvate transaminase: PR018_27370.
Step 3: Succinate semialdehyde => Succinate. Succinate semialdehyde + NAD+ + H2O <=> Succinate + NADH + H+ (R00713, EC 1.2.1.16). Catalysed by succinate-semialdehyde dehydrogenase / glutarate-semialdehyde dehydrogenase: PR018_12695, PR018_23795, PR018_26915. Alternatively: Succinate semialdehyde + NADP+ + H2O <=> Succinate + NADPH + H+ (R00714, EC 1.2.1.16, 1.2.1.79). Catalysed by succinate-semialdehyde dehydrogenase / glutarate-semialdehyde dehydrogenase: PR018_12695, PR018_23795, PR018_26915.

[Further reactions]
L-Glutamate <=> Ammonia + 2-Oxoglutarate. L-Glutamate + NAD+ + H2O <=> 2-Oxoglutarate + Ammonia + NADH + H+ (R00243, EC 1.4.1.2). Catalysed by glutamate dehydrogenase: PR018_15495.
L-Glutamate <=> Ammonia + 2-Oxoglutarate. L-Glutamate + NADP+ + H2O <=> 2-Oxoglutarate + Ammonia + NADPH + H+ (R00248, EC 1.4.1.13). Catalysed by glutamate synthase (NADPH) large chain: gltB (PR018_12000); glutamate synthase (NADPH) small chain: PR018_11985.
L-Glutamine + 2-Oxoglutarate => L-Glutamate. 2 L-Glutamate + NADP+ <=> L-Glutamine + 2-Oxoglutarate + NADPH + H+ (R00114, EC 1.4.1.13). Catalysed by glutamate synthase (NADPH) large chain: gltB; glutamate synthase (NADPH) small chain: PR018_11985.
L-Glutamate => L-Glutamine. ATP + L-Glutamate + Ammonia <=> ADP + Orthophosphate + L-Glutamine (R00253, EC 6.3.1.2). Catalysed by glutamine synthetase: PR018_01310, PR018_03640, glnA (PR018_06405), PR018_09280, PR018_27990, glnT (PR018_16880).
L-Glutamine => Ammonia + L-Glutamate. L-Glutamine + H2O <=> L-Glutamate + Ammonia (R00256, EC 3.5.1.2, 6.3.5.5). Catalysed by glutaminase: PR018_07395; carbamoyl-phosphate synthase large subunit: carB (PR018_09700); carbamoyl-phosphate synthase small subunit: carA (PR018_09635); phosphoribosylformylglycinamidine synthase subunit PurQ / glutaminase: purQ (PR018_07325).
L-Glutamine => Carbamoyl phosphate. 2 ATP + L-Glutamine + HCO3- + H2O <=> 2 ADP + Orthophosphate + L-Glutamate + Carbamoyl phosphate (R00575, EC 6.3.5.5). Catalysed by carbamoyl-phosphate synthase large subunit: carB; carbamoyl-phosphate synthase small subunit: carA.
L-Glutamine => D-Glucosamine 6-phosphate. L-Glutamine + D-Fructose 6-phosphate <=> L-Glutamate + D-Glucosamine 6-phosphate (R00768, EC 2.6.1.16). Catalysed by glutamine---fructose-6-phosphate transaminase (isomerizing): glmS (PR018_06360), PR018_14915.
L-Glutamine => 5-Phosphoribosylamine. 5-Phosphoribosylamine + Diphosphate + L-Glutamate <=> L-Glutamine + 5-Phospho-alpha-D-ribose 1-diphosphate + H2O (R01072, EC 2.4.2.14). Catalysed by amidophosphoribosyltransferase: purF (PR018_04000).
(S)-1-Pyrroline-5-carboxylate <=> L-Glutamate. (S)-1-Pyrroline-5-carboxylate + NAD+ + 2 H2O <=> L-Glutamate + NADH + H+ (R00707, EC 1.2.1.88). Catalysed by RHH-type transcriptional regulator, proline utilization regulon repressor / proline dehydrogenase / delta 1-pyrroline-5-carboxylate dehydrogenase: putA (PR018_15130).
(S)-1-Pyrroline-5-carboxylate <=> L-Glutamate. (S)-1-Pyrroline-5-carboxylate + NADP+ + 2 H2O <=> L-Glutamate + NADPH + H+ (R00708, EC 1.2.1.88). Catalysed by RHH-type transcriptional regulator, proline utilization regulon repressor / proline dehydrogenase / delta 1-pyrroline-5-carboxylate dehydrogenase: putA.
Pyruvate => L-Alanine. L-Alanine + NAD+ + H2O <=> Pyruvate + Ammonia + NADH + H+ (R00396, EC 1.4.1.1). Catalysed by alanine dehydrogenase: ald (PR018_05800).
L-Aspartate <=> Oxaloacetate. L-Aspartate + 2-Oxoglutarate <=> Oxaloacetate + L-Glutamate (R00355, EC 2.6.1.1). Catalysed by aspartate aminotransferase: PR018_09790.
L-Aspartate <=> D-Aspartate (R00491, EC 5.1.1.13). Catalysed by aspartate racemase: PR018_08720.
L-Aspartate => N6-(1,2-Dicarboxyethyl)-AMP. GTP + IMP + L-Aspartate <=> GDP + Orthophosphate + N6-(1,2-Dicarboxyethyl)-AMP (R01135, EC 6.3.4.4). Catalysed by adenylosuccinate synthase: PR018_11015.
N6-(1,2-Dicarboxyethyl)-AMP => Fumarate. N6-(1,2-Dicarboxyethyl)-AMP <=> Fumarate + AMP (R01083, EC 4.3.2.2). Catalysed by adenylosuccinate lyase: purB (PR018_07295).
L-Aspartate => N-Carbamoyl-L-aspartate. Carbamoyl phosphate + L-Aspartate <=> Orthophosphate + N-Carbamoyl-L-aspartate (R01397, EC 2.1.3.2). Catalysed by aspartate carbamoyltransferase catalytic subunit: PR018_04990.
L-Aspartate => N-(L-Arginino)succinate. ATP + L-Citrulline + L-Aspartate <=> AMP + Diphosphate + N-(L-Arginino)succinate (R01954, EC 6.3.4.5). Catalysed by argininosuccinate synthase: PR018_14510.
N-(L-Arginino)succinate => Fumarate. N-(L-Arginino)succinate <=> Fumarate + L-Arginine (R01086, EC 4.3.2.1). Catalysed by argininosuccinate lyase: argH (PR018_13935).

[Compounds on the reference map, across all species]
Ammonia; Pyruvate; L-Glutamate; 2-Oxoglutarate; Oxaloacetate; L-Alanine; Succinate; L-Aspartate; L-Glutamine; Fumarate; L-Asparagine; Citrate; Carbamoyl phosphate; Succinate semialdehyde; 4-Aminobutanoate; D-Glucosamine 6-phosphate; D-Aspartate; N-Carbamoyl-L-aspartate; 2-Oxoglutaramate; N-Acetyl-L-aspartate; 2-Oxosuccinamate; 5-Phosphoribosylamine; N-(L-Arginino)succinate; N6-(1,2-Dicarboxyethyl)-AMP; (S)-1-Pyrroline-5-carboxylate; N-Acetylaspartylglutamate; beta-Citryl-L-glutamate; N-Acetylaspartylglutamylglutamate

[Related pathways]
Glycolysis / Gluconeogenesis; Citrate cycle (TCA cycle); Arginine biosynthesis; Purine metabolism; Pyrimidine metabolism; Glycine, serine and threonine metabolism; Monobactam biosynthesis; Lysine biosynthesis; Arginine and proline metabolism; Histidine metabolism; beta-Alanine metabolism; Cyanoamino acid metabolism; D-Amino acid metabolism; Glutathione metabolism; Amino sugar and nucleotide sugar metabolism; Pyruvate metabolism; Glyoxylate and dicarboxylate metabolism; Butanoate metabolism; C5-Branched dibasic acid metabolism; Nicotinate and nicotinamide metabolism; Pantothenate and CoA biosynthesis; Porphyrin metabolism; Nitrogen metabolism
